Organism: Dicaeum eximium. Proteins placed by automatic annotation (unreviewed entries).

Member: aldose 1-epimerase (EC 5.1.3.3). Genes: Galm (DICEXI_R14536, A0A7K9JLX2)
  alpha-D-glucose = beta-D-glucose [RHEA:10264]
  alpha-D-galactose = beta-D-galactose [RHEA:28675]
Member: hexokinase (EC 2.7.1.1); glucokinase (EC 2.7.1.2). Genes: Hk3 (DICEXI_R00175, A0A7K9K508)
  D-glucose + ATP = D-glucose 6-phosphate + ADP + H(+) [RHEA:17825]
  a D-hexose + ATP = a D-hexose 6-phosphate + ADP + H(+) [RHEA:22740]
Member: hexokinase (EC 2.7.1.1); glucokinase (EC 2.7.1.2). Genes: Hk1 (DICEXI_R03094, A0A7K9K4Q9)
  D-glucose + ATP = D-glucose 6-phosphate + ADP + H(+) [RHEA:17825]
  a D-hexose + ATP = a D-hexose 6-phosphate + ADP + H(+) [RHEA:22740]
  D-fructose + ATP = D-fructose 6-phosphate + ADP + H(+) [RHEA:16125]
Member: hexokinase (EC 2.7.1.1); glucokinase (EC 2.7.1.2). Genes: Gck (DICEXI_R12707, A0A7K9KDI6)
  D-glucose + ATP = D-glucose 6-phosphate + ADP + H(+) [RHEA:17825]
  a D-hexose + ATP = a D-hexose 6-phosphate + ADP + H(+) [RHEA:22740]
  D-fructose + ATP = D-fructose 6-phosphate + ADP + H(+) [RHEA:16125]
  D-mannose + ATP = D-mannose 6-phosphate + ADP + H(+) [RHEA:11028]

Pathway: hexose metabolism (carbohydrate metabolism) in Dicaeum eximium.
